Nitrate reduction (denitrification) in Pelistega ratti

Class: Nitrogen metabolism. Proteins placed by automatic annotation (unreviewed entries).

Sub-pathway: dinitrogen from nitrate
Step 2 of 4: nitrite reductase (NO-forming) (EC 1.7.2.1). Genes: nirK (F9B74_06545, A0A6L9Y6H8)
  nitric oxide + Fe(III)-[cytochrome c] + H2O = Fe(II)-[cytochrome c] + nitrite + 2 H(+) [RHEA:15233]
Step 4 of 4: nitrous-oxide reductase (EC 1.7.2.4). Genes: nosZ (F9B74_07860, A0A6L9Y7A3)
  N2 + 2 Fe(III)-[cytochrome c] + H2O = nitrous oxide + 2 Fe(II)-[cytochrome c] + 2 H(+) [RHEA:43108]
